7,8-dihydroneopterin triphosphate biosynthesis in Antarctobacter albus

Class: Cofactor biosynthesis. Proteins placed by automatic annotation (unreviewed entries).

Sub-pathway: 7,8-dihydroneopterin triphosphate from GTP
Step 1 of 1: GTP cyclohydrolase I (EC 3.5.4.16). Genes: folE2 (OA50_00826, A0A0B3RTB9)
  GTP + H2O = 7,8-dihydroneopterin 3'-triphosphate + formate + H(+) [RHEA:17473]
